Folate biosynthesis - Lacunisphaera limnophila
KEGG pathway obg00790
Organism: Lacunisphaera limnophila (Prokaryotes > Bacteria > Verrucomicrobiota > Lacunisphaera)
The steps and any description are KEGG's general ones. This genome's genes are matched to them by orthology.
Class: Metabolism > Metabolism of cofactors and vitamins

PreQ1 biosynthesis, GTP => 7-Aminomethyl-7-deazaguanine (module M00988, complete in this genome):
1. GTP => Formamidopyrimidine nucleoside triphosphate. GTP + H2O <=> Formamidopyrimidine nucleoside triphosphate (R00428, EC 3.5.4.16). Catalysed by GTP cyclohydrolase IB: folE2_1 (Verru16b_00541), folE2_2 (Verru16b_03197).
2. Formamidopyrimidine nucleoside triphosphate => 2,5-Diaminopyrimidine nucleoside triphosphate. Formamidopyrimidine nucleoside triphosphate + H2O <=> 2,5-Diaminopyrimidine nucleoside triphosphate + Formate (R05046, EC 3.5.4.16). Catalysed by GTP cyclohydrolase IB: folE2_1, folE2_2.
3. 2,5-Diaminopyrimidine nucleoside triphosphate <=> 2,5-Diamino-6-(5'-triphosphoryl-3',4'-trihydroxy-2'-oxopentyl)-amino-4-oxopyrimidine (R05048, EC 3.5.4.16). Catalysed by GTP cyclohydrolase IB: folE2_1, folE2_2.
4. 2,5-Diamino-6-(5'-triphosphoryl-3',4'-trihydroxy-2'-oxopentyl)-amino-4-oxopyrimidine => 7,8-Dihydroneopterin 3'-triphosphate. 7,8-Dihydroneopterin 3'-triphosphate + H2O <=> 2,5-Diamino-6-(5'-triphosphoryl-3',4'-trihydroxy-2'-oxopentyl)-amino-4-oxopyrimidine (R04639, EC 3.5.4.16). Catalysed by GTP cyclohydrolase IB: folE2_1, folE2_2.
5. 7,8-Dihydroneopterin 3'-triphosphate => 6-Carboxy-5,6,7,8-tetrahydropterin. 7,8-Dihydroneopterin 3'-triphosphate + H2O <=> 6-Carboxy-5,6,7,8-tetrahydropterin + Acetaldehyde + Triphosphate (R09959, EC 4.1.2.50). Catalysed by 6-pyruvoyltetrahydropterin/6-carboxytetrahydropterin synthase: queD_1 (Verru16b_00542), queD_2 (Verru16b_01697).
6. 6-Carboxy-5,6,7,8-tetrahydropterin => 7-Carboxy-7-carbaguanine. 6-Carboxy-5,6,7,8-tetrahydropterin <=> 7-Carboxy-7-carbaguanine + Ammonia (R10002, EC 4.3.99.3). Catalysed by 7-carboxy-7-deazaguanine synthase: queE_1 (Verru16b_01064), queE_2 (Verru16b_03198).
7. 7-Carboxy-7-carbaguanine => 7-Cyano-7-carbaguanine. 2 ATP + Ammonia + 7-Carboxy-7-carbaguanine <=> 2 AMP + 2 Diphosphate + 7-Cyano-7-carbaguanine (R09978, EC 6.3.4.20). Catalysed by 7-cyano-7-deazaguanine synthase: queC_1 (Verru16b_01065), queC_2 (Verru16b_03201), queC_3 (Verru16b_03529).
8. 7-Cyano-7-carbaguanine => 7-Aminomethyl-7-carbaguanine. 7-Aminomethyl-7-carbaguanine + 2 NADP+ <=> 7-Cyano-7-carbaguanine + 2 NADPH + 2 H+ (R07605, EC 1.7.1.13). Catalysed by 7-cyano-7-deazaguanine reductase: queF (Verru16b_01667).

Tetrahydrofolate biosynthesis, GTP => THF (module M00126, partly present):
1. GTP => Formamidopyrimidine nucleoside triphosphate. Reaction R00428 (folE2_1, folE2_2), as in step 1 of module M00988.
2. Formamidopyrimidine nucleoside triphosphate => 2,5-Diaminopyrimidine nucleoside triphosphate. Reaction R05046 (folE2_1, folE2_2), as in step 2 of module M00988.
3. 2,5-Diaminopyrimidine nucleoside triphosphate => 2,5-Diamino-6-(5'-triphosphoryl-3',4'-trihydroxy-2'-oxopentyl)-amino-4-oxopyrimidine. Reaction R05048 (folE2_1, folE2_2), as in step 3 of module M00988.
4. 2,5-Diamino-6-(5'-triphosphoryl-3',4'-trihydroxy-2'-oxopentyl)-amino-4-oxopyrimidine => 7,8-Dihydroneopterin 3'-triphosphate. Reaction R04639 (folE2_1, folE2_2), as in step 4 of module M00988.
5. 7,8-Dihydroneopterin 3'-triphosphate => Dihydroneopterin phosphate. Reaction R04638. No gene is listed for this step.
6. Dihydroneopterin phosphate => 7,8-Dihydroneopterin. Reaction R04621. No gene is listed for this step.
Alternative to steps 5-6: 7,8-Dihydroneopterin 3'-triphosphate => 7,8-Dihydroneopterin. 7,8-Dihydroneopterin 3'-triphosphate + 3 H2O <=> 7,8-Dihydroneopterin + 3 Orthophosphate (R04620, EC 3.1.3.1). Catalysed by alkaline phosphatase D: Verru16b_00076.
7. 7,8-Dihydroneopterin => 6-(Hydroxymethyl)-7,8-dihydropterin. Reaction R03504. No gene is listed for this step.
8. 6-(Hydroxymethyl)-7,8-dihydropterin => 6-Hydroxymethyl-7,8-dihydropterin diphosphate. Reaction R03503. No gene is listed for this step.
9. From the product of step 7: 6-(Hydroxymethyl)-7,8-dihydropterin => Dihydropteroate. Reaction R03066. No gene is listed for this step.
10. From the product of step 8: 6-Hydroxymethyl-7,8-dihydropterin diphosphate => Dihydropteroate. Reaction R03067. No gene is listed for this step.
11. Dihydropteroate => Dihydrofolate. ATP + Dihydropteroate + L-Glutamate <=> ADP + Orthophosphate + Dihydrofolate (R02237, EC 6.3.2.12, 6.3.2.17). Catalysed by dihydrofolate synthase / folylpolyglutamate synthase: fgs (Verru16b_02612).
12. Dihydrofolate <=> Tetrahydrofolate. Tetrahydrofolate + NAD+ <=> Dihydrofolate + NADH + H+ (R00936, EC 1.5.1.3). Catalysed by dihydrofolate reductase: folA (Verru16b_03277). Alternatively: Tetrahydrofolate + NADP+ <=> Dihydrofolate + NADPH + H+ (R00939, EC 1.5.1.3). Catalysed by dihydrofolate reductase: folA.

Molybdenum cofactor biosynthesis, GTP => molybdenum cofactor (module M00880, partly present):
1. GTP => (8S)-3',8-Cyclo-7,8-dihydroguanosine 5'-triphosphate. GTP + S-Adenosyl-L-methionine + Reduced acceptor <=> (8S)-3',8-Cyclo-7,8-dihydroguanosine 5'-triphosphate + 5'-Deoxyadenosine + L-Methionine + Acceptor (R09394, EC 4.1.99.22). Catalysed by GTP 3',8-cyclase: moaA (Verru16b_01827).
2. (8S)-3',8-Cyclo-7,8-dihydroguanosine 5'-triphosphate => Precursor Z. (8S)-3',8-Cyclo-7,8-dihydroguanosine 5'-triphosphate + H2O <=> Precursor Z + Diphosphate (R11372, EC 4.6.1.17). Catalysed by cyclic pyranopterin monophosphate synthase: moaC (Verru16b_01830).
3. Precursor Z => Molybdopterin. Reaction R09395. No gene is listed for this step.
4. Molybdopterin => Adenylated molybdopterin. ATP + Molybdopterin <=> Diphosphate + Adenylated molybdopterin (R09726, EC 2.7.7.75). Catalysed by molybdopterin adenylyltransferase: mog (Verru16b_01829).
5. Adenylated molybdopterin => Molybdoenzyme molybdenum cofactor. Adenylated molybdopterin + Molybdate <=> Molybdoenzyme molybdenum cofactor + AMP + H2O (R09735, EC 2.10.1.1). Catalysed by molybdopterin molybdotransferase: moeA (Verru16b_01831).

Further reactions:
GTP => 2,5-Diamino-6-(5-phospho-D-ribosylamino)pyrimidin-4(3H)-one. GTP + 4 H2O <=> Formate + 2,5-Diamino-6-(5-phospho-D-ribosylamino)pyrimidin-4(3H)-one + 2 Orthophosphate (R00425, EC 3.5.4.25). Catalysed by 3,4-dihydroxy 2-butanone 4-phosphate synthase / GTP cyclohydrolase II: ribBA (Verru16b_01724).
7,8-Dihydroneopterin 3'-triphosphate => 6-Pyruvoyltetrahydropterin. 7,8-Dihydroneopterin 3'-triphosphate <=> 6-Pyruvoyltetrahydropterin + Triphosphate (R04286, EC 4.2.3.12). Catalysed by 6-pyruvoyltetrahydropterin/6-carboxytetrahydropterin synthase: queD_1, queD_2.
Dihydrofolate <=> Folate. Dihydrofolate + NAD+ <=> Folate + NADH + H+ (R02235, EC 1.5.1.3). Catalysed by dihydrofolate reductase: folA.
Folate => Tetrahydrofolate. Tetrahydrofolate + 2 NAD+ <=> Folate + 2 NADH + 2 H+ (R00937, EC 1.5.1.3). Catalysed by dihydrofolate reductase: folA.
Tetrahydrofolate <=> THF-L-glutamate. ATP + Tetrahydrofolate + L-Glutamate <=> ADP + Orthophosphate + THF-L-glutamate (R00942, EC 6.3.2.17). Catalysed by dihydrofolate synthase / folylpolyglutamate synthase: fgs.
Folate => Tetrahydrofolate. Tetrahydrofolate + 2 NADP+ <=> Folate + 2 NADPH + 2 H+ (R00940, EC 1.5.1.3). Catalysed by dihydrofolate reductase: folA.
Dihydrofolate <=> Folate. Dihydrofolate + NADP+ <=> Folate + NADPH + H+ (R02236, EC 1.5.1.3). Catalysed by dihydrofolate reductase: folA.
4a-Hydroxytetrahydrobiopterin => Dihydrobiopterin. 4a-Hydroxytetrahydrobiopterin <=> Dihydrobiopterin + H2O (R04734, EC 4.2.1.96). Catalysed by 4a-hydroxytetrahydrobiopterin dehydratase: phhB (Verru16b_03579).
7,8-Dihydrobiopterin => Tetrahydrobiopterin. Tetrahydrobiopterin + NADP+ <=> 7,8-Dihydrobiopterin + NADPH + H+ (R11765, EC 1.5.1.3). Catalysed by dihydrofolate reductase: folA.
Molybdoenzyme molybdenum cofactor => Guanylyl molybdenum cofactor. Molybdoenzyme molybdenum cofactor + GTP <=> Guanylyl molybdenum cofactor + Diphosphate (R11581, EC 2.7.7.77). Catalysed by molybdenum cofactor guanylyltransferase: Verru16b_03274.
THF-polyglutamate <=> THF-polyglutamate. ATP + THF-polyglutamate(n) + L-Glutamate <=> ADP + Orthophosphate + THF-polyglutamate(n+1) (R04241, EC 6.3.2.17). Catalysed by dihydrofolate synthase / folylpolyglutamate synthase: fgs.

Modules complete in this genome:
PreQ1 biosynthesis, GTP => 7-Aminomethyl-7-deazaguanine (M00988)
